L-phenylalanine biosynthesis in Nocardioides panzhihuensis

Class: Amino-acid biosynthesis. Proteins placed by automatic annotation (unreviewed entries).

Sub-pathway: phenylpyruvate from prephenate
Step 1 of 1: prephenate dehydratase (EC 4.2.1.51). Genes: BJ988_005076 (A0A7Z0DS03)
  prephenate + H(+) = 3-phenylpyruvate + CO2 + H2O [RHEA:21648]
